Organism: Ziziphus jujuba
Source: PlantRegMap
Method: promoter scan with the factor's binding motif, no further support

Genes with the motif in their promoter (562):
LOC107408038, LOC107419237, LOC107430186, LOC107422845, LOC107421752, LOC107418990, LOC107405891, LOC107429837, LOC107414070, LOC107431212, LOC107414940, LOC107407526, LOC107405293, LOC107426213, LOC107422426, LOC107407875, LOC107429624, LOC107435131, LOC107434061, LOC107408073, LOC107422822, LOC107408414, LOC107419963, LOC107434672, LOC107416977,
LOC107412888, LOC107424545, LOC107403758, LOC107423875, LOC107429124, LOC107413258, LOC107430464, LOC107405119, LOC107411843, LOC107404512, LOC107435711, LOC107425732, LOC107423220, LOC107419984, LOC107410325, LOC107415636, LOC107427189, LOC107435741, LOC107421042, LOC107404116, LOC107434559, LOC107409294, LOC107403461, LOC107433940, LOC107422667,
LOC107411190, LOC107403349, LOC107409083, LOC107428353, LOC107408164, LOC107407873, LOC107425535, TRNAS-AGA, LOC107408235, LOC107421777, LOC107405382, LOC107413134, LOC107434215, LOC107419268, LOC107415078, LOC107409517, LOC107423724, LOC107424538, LOC107412111, LOC107418873, LOC107431224, LOC107418916, LOC107426572, LOC107404651, LOC107406234,
LOC107430668, LOC107427397, LOC107425267, LOC107405971, LOC107403273, LOC107427630, LOC107415861, LOC107419138, LOC107425091, LOC107430766, LOC107434124, LOC107431560, LOC107411258, LOC107406830, LOC107404346, LOC107411994, LOC107412992, LOC107424689, LOC107430364, LOC107421635, LOC107406794, LOC107433150, LOC107435662, LOC107415391, LOC107433153,
LOC107427037, LOC107419230, LOC107419054, LOC107425941, LOC107409398, LOC107409674, LOC107408360, LOC107422132, LOC107425846, LOC107421260, LOC107407067, LOC107425216, LOC107427584, LOC107412612, LOC107427347, LOC107411242, LOC107414084, LOC107421374, LOC107412223, LOC107422127, LOC107416062, LOC107423463, LOC107411374, LOC107428071, LOC107405981,
LOC107428744, LOC107407455, LOC107405696, LOC107406627, LOC107414144, LOC107425577, LOC107425215, LOC107416108, LOC107408551, LOC107408512, LOC107405487, LOC107429345, LOC107421796, LOC107434450, LOC107419567, LOC107413778, LOC107415522, LOC107411167, LOC107435803, LOC107428138, LOC107431243, LOC107405690, LOC107404032, LOC107428429, LOC107433958,
LOC107417932, LOC107415626, LOC107416481, LOC107434661, LOC107412793, LOC107429008, LOC107429729, LOC107413900, LOC107423665, LOC107417796, LOC107412334, LOC107414112, LOC107427922, LOC107423409, LOC107427234, LOC107411736, LOC107424167, LOC107411496, LOC107409189, LOC107430199, LOC107408396, LOC107427574, LOC107424134, LOC107417533, LOC107434595,
LOC107419136, LOC107403276, LOC107414262, LOC107404103, LOC107419442, LOC107411844, LOC107405187, LOC107414984, LOC107432023, LOC107423192, LOC107433729, LOC107431005, LOC107411109, LOC107415045, LOC107416571, LOC107422393, LOC107424125, LOC107435559, LOC107403372, LOC107418200, LOC107417201, LOC107434889, LOC107416639, LOC107434495, LOC107433945,
LOC107418012, LOC107417902, LOC107426763, LOC107426773, LOC107419269, LOC107421891, LOC107411849, LOC107435590, LOC107418633, LOC107435565, LOC107415960, LOC107411726, LOC107406226, LOC107408426, LOC107420582, LOC107427545, LOC107432818, LOC107431117, LOC107430680, LOC107408408, LOC107433346, LOC107407707, LOC107420834, LOC107429820, LOC107428762,
LOC107424877, LOC107420633, LOC107433647, LOC107412330, LOC107403462, LOC107415589, LOC107424483, LOC107424889, LOC107416576, LOC107407641, LOC107432394, LOC107420640, LOC107425892, LOC107435772, LOC107409290, LOC107423572, LOC107433281, LOC107419173, LOC107408124, LOC107421241, LOC107424680, LOC107411491, LOC107434049, LOC107422079, LOC107430778,
LOC107431347, LOC107408082, LOC107406170, LOC107409069, LOC107407708, LOC107422011, LOC107427838, LOC107435580, LOC107427839, LOC107407501, LOC107406815, LOC107434997, LOC107421129, LOC107410205, LOC107412091, LOC107407702, LOC107412875, LOC107403728, LOC107417285, LOC107408028, LOC107411841, LOC107406465, LOC107409393, LOC107427892, LOC107414339,
LOC107427540, LOC107408704, LOC107434489, LOC107426453, LOC107420807, LOC107415501, LOC107403556, LOC107419266, LOC107432671, LOC107413618, LOC107408141, LOC107434047, LOC107417986, LOC107417839, LOC107427317, LOC107419962, LOC107434628, LOC107422172, LOC107420518, LOC107406331, LOC107430684, LOC107416168, LOC107428321, LOC107403458, LOC107407070,
LOC107435786, LOC107414320, LOC107420635, LOC107418096, LOC107433859, LOC107414071, LOC107419579, LOC107422083, LOC107430019, LOC107424747, LOC107430475, LOC107411237, LOC107433658, LOC107431362, LOC107423102, LOC107419295, LOC107413382, LOC107418566, LOC107429819, LOC107435517, LOC107414083, LOC107426921, LOC107434592, LOC107424595, LOC107429645,
LOC107407832, LOC107428194, LOC107418395, LOC107412572, LOC107433515, LOC107420642, LOC107407263, LOC107423694, LOC107435910, LOC107413507, LOC107430441, LOC107434558, LOC107414158, LOC107415902, LOC107427205, LOC107414109, LOC107412397, LOC107435102, LOC107414254, LOC107404406, LOC107405396, LOC107413568, LOC107419058, LOC107404504, LOC107421052,
LOC107423629, LOC107422772, LOC107420252, LOC107416488, LOC107432368, LOC107407463, LOC107414009, LOC107411415, LOC107435223, LOC107414238, LOC107410049, LOC107422531, LOC107427622, LOC107420399, LOC107424854, LOC107432871, LOC107433732, LOC107416667, LOC107432938, LOC107420643, LOC107417036, LOC107422765, LOC107407044, LOC107421868, LOC107416378,
LOC107420417, LOC107403341, LOC107423112, LOC107424652, LOC107424792, TRNAI-UAU, LOC107422637, LOC107423096, LOC107408037, LOC107407918, LOC107427566, LOC107426447, LOC107408089, LOC107427286, LOC107408040, LOC107423390, LOC107408102, LOC107412429, LOC107434865, LOC107412189, LOC107412751, LOC107412236, LOC107423164, LOC107406213, TRNAF-GAA,
LOC107433731, LOC107433602, LOC107409330, LOC107405863, LOC107433117, LOC107410996, LOC107414958, LOC107415416, LOC107424105, LOC107404248, LOC107420093, LOC107423204, LOC107404757, LOC107424274, LOC107418533, LOC107435041, LOC107411774, LOC107406597, LOC107405043, LOC107425563, LOC107427244, LOC107435571, LOC107419491, LOC107403746, LOC107420607,
LOC107426250, LOC107420599, LOC107415826, LOC107424667, LOC107423036, LOC107408008, LOC107426313, LOC107418591, LOC107423010, LOC107432396, LOC107420579, LOC107434765, LOC107420424, LOC107434414, LOC107426691, LOC107411174, LOC107430285, LOC107418397, LOC107416385, LOC107425081, LOC107431936, LOC107411270, LOC107418981, LOC107435975, LOC107410587,
LOC107427930, LOC107422126, LOC107432679, LOC107424149, LOC107429661, LOC107415446, LOC107407779, LOC107431327, LOC107404408, LOC107422574, LOC107424000, LOC107430053, LOC107404286, LOC107413330, LOC107425825, LOC107418692, LOC107408469, LOC107407247, LOC107419270, LOC107424529, LOC107405534, LOC107422957, LOC107434277, LOC107420581, LOC107432733,
LOC107403761, LOC107415868, TRNAN-GUU, LOC107434572, LOC107405292, LOC107421343, LOC107416317, LOC107404692, LOC107426614, LOC107412766, LOC107414050, LOC107433623, LOC107408632, LOC107432461, LOC107432857, LOC107434727, LOC107419806, LOC107419305, LOC107425777, LOC107411411, LOC107408364, LOC107425393, LOC107406485, LOC107413636, LOC107405982,
LOC107415173, LOC107423020, LOC107429566, LOC107423166, LOC107418490, LOC107419209, LOC107417299, LOC107408431, LOC107404386, LOC107421998, LOC107404129, LOC107403713, LOC107417364, LOC107411619, LOC107425534, LOC107404412, LOC107406749, LOC107421050, LOC107428454, LOC107414520, LOC107435893, LOC107411842, LOC107418994, LOC107422158, LOC107425366,
LOC107407700, LOC107409428, LOC107403709, LOC107434415, LOC107415210, LOC107407246, LOC107419229, LOC107410521, LOC107412025, LOC107418761, LOC107410007, LOC107421623, LOC107419451, LOC107408363, LOC107405172, LOC107413482, LOC107418968, LOC107405806, LOC107411763, LOC107413907, LOC107415499, LOC107433947, LOC107411022, LOC107413370, LOC107415046,
LOC107419201, LOC107424098, LOC107425085, LOC107417490, LOC107414125, LOC107407973, LOC107417823, LOC107423342, LOC107431092, LOC107420192, LOC107417447, LOC107405508

Regulon: LOC107419534 targets
Product: NAC domain-containing protein 54
